Molybdopterin biosynthesis in Cryobacterium tagatosivorans

Class: Cofactor biosynthesis. Proteins placed by automatic annotation (unreviewed entries).

Member: molybdopterin molybdotransferase (EC 2.10.1.1). Genes: E3O23_10400 (A0A4R8UG41)
  adenylyl-molybdopterin + molybdate = Mo-molybdopterin + AMP + H(+) [RHEA:35047]
Member: GTP 3',8-cyclase (EC 4.1.99.22). Genes: moaA (E3O23_16585, A0A4R8UBF4)
  GTP + AH2 + S-adenosyl-L-methionine = (8S)-3',8-cyclo-7,8-dihydroguanosine 5'-triphosphate + 5'-deoxyadenosine + L-methionine + A + H(+) [RHEA:49576]
Member: cyclic pyranopterin monophosphate synthase (EC 4.6.1.17). Genes: moaC (E3O23_00015, A0A4R8UI40)
  (8S)-3',8-cyclo-7,8-dihydroguanosine 5'-triphosphate = cyclic pyranopterin phosphate + diphosphate [RHEA:49580]
